Organism: Ostreococcus lucimarinus
Source: MapMan bin assignment (Mercator4 X4, Ensembl Plants 39)

Genes assigned to this bin (1):
- OSTLU_26100 (predicted protein)

MapMan bin: RNA biosynthesis > DNA-dependent RNA polymerase (Pol) complexes > Pol II catalytic subunits > subunit 1
Identifier: 15.1.2.1
Parent bin: RNA biosynthesis > DNA-dependent RNA polymerase (Pol) complexes > Pol II catalytic subunits
